MapMan bin: Protein modification > glycosylation > N-linked glycosylation > dolichol-phosphate biosynthesis > cis-prenyltransferase (LEW1)
Species: Sequoiadendron giganteum
Database: MapMan bin assignment (PLAZA 5.0)
Identifier: 18.1.1.1.3
Parent bin: Protein modification > glycosylation > N-linked glycosylation > dolichol-phosphate biosynthesis

Genes assigned to this bin (1):
- SEGI_04576
